Shoot gravitropism: development, growth, and architecture of shoot in response to gravity

Organism: Solanum lycopersicum
Source: Plant Reactome R-SLY-9924422; GO: gravitropism (GO:0009630)

Inferred computationally, by protein orthology, from the curated rice pathway; names of forms and residue numbers follow that pathway's proteins.

Parent pathway: Gravitropism under normal or artificial gravity environments
Sub-pathways:
- Gravity sensing and statolith sedimentation
- Strigolactone signaling
- Strigolactone-mediated axillary bud dormancy and suppression of tillering
- Shoot (tiller) formation and regulation of tiller angle

Members (sub-pathways included) (41): BZR1, EXPB2, LAT61, LOC100134906, LOC101244234, LOC101247043, LOC101247060, LOC101248801, LOC101248902, LOC101249999, LOC101250535, LOC101250828, LOC101250869, LOC101251349, LOC101251449, LOC101251987, LOC101252191, LOC101252398, LOC101252765, LOC101254620, LOC101254638, LOC101255152, LOC101255767, LOC101257090, LOC101258471, LOC101258825, LOC101260897, LOC101261778, LOC101262232, LOC101262960, LOC101264045, LOC101266155, LOC101268090, MAX1, PIN2, Solyc04g077860.3, Solyc06g060830.3, Solyc06g072890.2, Solyc07g055120.3, Solyc09g065750.3, Solyc10g079405.1